MapMan bin: Photosynthesis > photophosphorylation > ATP synthase complex > assembly
Species: Durio zibethinus
Database: MapMan bin assignment (PLAZA 5.0)
Identifier: 1.1.9.3
Parent bin: Photosynthesis > photophosphorylation > ATP synthase complex
Child terms with annotated genes: Photosynthesis > photophosphorylation > ATP synthase complex > assembly > assembly factor (BFA1) (1); Photosynthesis > photophosphorylation > ATP synthase complex > assembly > assembly factor (BFA3) (2)

Photosynthesis > photophosphorylation > ATP synthase complex > assembly > assembly factor (BFA1) (1):
Duzib264G0095

Photosynthesis > photophosphorylation > ATP synthase complex > assembly > assembly factor (BFA3) (2):
- Duzib052G0078
- Duzib132G0736
